Organism: Nicotiana tabacum
Source: PlantRegMap

Genes with the motif in their promoter (1527):
LOC107758954, LOC107758981, LOC107759084, LOC107759143, LOC107759185, LOC107759277, LOC107759307, LOC107759325, LOC107759340, LOC107759359, LOC107759400, LOC107759482, LOC107759504, LOC107759531, LOC107759541, LOC107759599, LOC107759608, LOC107759616, LOC107759700, LOC107759756, LOC107759796, LOC107759836, LOC107759845, LOC107759873, LOC107759949,
LOC107759986, LOC107760019, LOC107760084, LOC107760168, LOC107760190, LOC107760204, LOC107760213, LOC107760218, LOC107760242, LOC107760265, LOC107760274, LOC107760316, LOC107760402, LOC107760428, LOC107760452, LOC107760506, LOC107760512, LOC107760592, LOC107760597, LOC107760598, LOC107760725, LOC107760737, LOC107760843, LOC107760866, LOC107760887,
LOC107760980, LOC107761054, LOC107761106, LOC107761117, LOC107761138, LOC107761156, LOC107761258, LOC107761368, LOC107761389, LOC107761565, LOC107761588, LOC107761601, LOC107761692, LOC107761714, LOC107761721, LOC107761774, LOC107761817, LOC107761834, LOC107761925, LOC107761939, LOC107761998, LOC107762001, LOC107762043, LOC107762059, LOC107762246,
LOC107762272, LOC107762308, LOC107762335, LOC107762381, LOC107762411, LOC107762481, LOC107762583, LOC107762615, LOC107762763, LOC107762796, LOC107762803, LOC107762854, LOC107762901, LOC107763011, LOC107763158, LOC107763176, LOC107763187, LOC107763313, LOC107763337, LOC107763365, LOC107763442, LOC107763527, LOC107763559, LOC107763597, LOC107763765,
LOC107763780, LOC107763786, LOC107764049, LOC107764097, LOC107764195, LOC107764219, LOC107764344, LOC107764347, LOC107764358, LOC107764365, LOC107764367, LOC107764401, LOC107764462, LOC107764501, LOC107764502, LOC107764526, LOC107764685, LOC107764737, LOC107764790, LOC107764901, LOC107764913, LOC107764941, LOC107764965, LOC107764977, LOC107765048,
LOC107765064, LOC107765110, LOC107765212, LOC107765215, LOC107765217, LOC107765249, LOC107765255, LOC107765261, LOC107765277, LOC107765297, LOC107765299, LOC107765434, LOC107765452, LOC107765559, LOC107765587, LOC107765648, LOC107765656, LOC107765657, LOC107765677, LOC107765699, LOC107765729, LOC107765799, LOC107765822, LOC107765830, LOC107765837,
LOC107765917, LOC107765939, LOC107765941, LOC107765959, LOC107765961, LOC107766032, LOC107766041, LOC107766082, LOC107766172, LOC107766173, LOC107766198, LOC107766270, LOC107766310, LOC107766372, LOC107766450, LOC107766459, LOC107766489, LOC107766540, LOC107766545, LOC107766607, LOC107766688, LOC107766712, LOC107766751, LOC107766782, LOC107766809,
LOC107766939, LOC107766943, LOC107766947, LOC107766960, LOC107766983, LOC107767003, LOC107767004, LOC107767064, LOC107767066, LOC107767071, LOC107767075, LOC107767231, LOC107767289, LOC107767350, LOC107767357, LOC107767408, LOC107767422, LOC107767469, LOC107767577, LOC107767619, LOC107767754, LOC107767788, LOC107767831, LOC107767887, LOC107767928,
LOC107767940, LOC107767958, LOC107767960, LOC107767964, LOC107767973, LOC107767998, LOC107768035, LOC107768080, LOC107768090, LOC107768151, LOC107768152, LOC107768182, LOC107768188, LOC107768210, LOC107768215, LOC107768251, LOC107768253, LOC107768375, LOC107768404, LOC107768518, LOC107768710, LOC107768778, LOC107768848, LOC107768881, LOC107768946,
LOC107768988, LOC107769048, LOC107769080, LOC107769098, LOC107769147, LOC107769187, LOC107769258, LOC107769321, LOC107769325, LOC107769341, LOC107769410, LOC107769480, LOC107769553, LOC107769564, LOC107769628, LOC107769651, LOC107769833, LOC107769861, LOC107769944, LOC107769946, LOC107769998, LOC107770029, LOC107770037, LOC107770076, LOC107770203,
LOC107770338, LOC107770344, LOC107770383, LOC107770398, LOC107770417, LOC107770421, LOC107770449, LOC107770521, LOC107770525, LOC107770542, LOC107770597, LOC107770605, LOC107770627, LOC107770672, LOC107770816, LOC107770854, LOC107770911, LOC107770943, LOC107770966, LOC107771065, LOC107771071, LOC107771128, LOC107771166, LOC107771196, LOC107771249,
LOC107771270, LOC107771324, LOC107771391, LOC107771425, LOC107771426, LOC107771450, LOC107771550, LOC107771658, LOC107771701, LOC107771772, LOC107771777, LOC107771797, LOC107771905, LOC107772003, LOC107772005, LOC107772030, LOC107772051, LOC107772145, LOC107772193, LOC107772292, LOC107772293, LOC107772377, LOC107772401, LOC107772473, LOC107772480,
LOC107772627, LOC107772631, LOC107772921, LOC107772967, LOC107773157, LOC107773184, LOC107773254, LOC107773273, LOC107773293, LOC107773301, LOC107773318, LOC107773334, LOC107773763, LOC107773771, LOC107773789, LOC107773793, LOC107773838, LOC107773977, LOC107773980, LOC107774020, LOC107774085, LOC107774111, LOC107774266, LOC107774395, LOC107774562,
LOC107774641, LOC107774652, LOC107774831, LOC107774840, LOC107774890, LOC107775053, LOC107775081, LOC107775217, LOC107775222, LOC107775304, LOC107775333, LOC107775346, LOC107775351, LOC107775379, LOC107775425, LOC107775444, LOC107775528, LOC107775538, LOC107775559, LOC107775613, LOC107775738, LOC107775784, LOC107775815, LOC107775913, LOC107775921,
LOC107775929, LOC107775932, LOC107775989, LOC107776075, LOC107776100, LOC107776118, LOC107776311, LOC107776392, LOC107776399, LOC107776408, LOC107776443, LOC107776493, LOC107776503, LOC107776571, LOC107776583, LOC107776624, LOC107776681, LOC107776733, LOC107776759, LOC107776780, LOC107776902, LOC107776938, LOC107776983, LOC107777042, LOC107777080,
LOC107777103, LOC107777171, LOC107777187, LOC107777224, LOC107777283, LOC107777391, LOC107777399, LOC107777408, LOC107777420, LOC107777486, LOC107777544, LOC107777564, LOC107777620, LOC107777655, LOC107777732, LOC107777743, LOC107777774, LOC107777803, LOC107777809, LOC107777821, LOC107777986, LOC107778011, LOC107778032, LOC107778074, LOC107778116,
LOC107778124, LOC107778127, LOC107778172, LOC107778233, LOC107778264, LOC107778275, LOC107778317, LOC107778329, LOC107778348, LOC107778398, LOC107778399, LOC107778506, LOC107778568, LOC107778604, LOC107778731, LOC107778733, LOC107778883, LOC107778961, LOC107778966, LOC107778992, LOC107778993, LOC107779026, LOC107779080, LOC107779125, LOC107779131,
LOC107779335, LOC107779441, LOC107779447, LOC107779556, LOC107779823, LOC107779852, LOC107779894, LOC107779935, LOC107779975, LOC107780037, LOC107780171, LOC107780217, LOC107780227, LOC107780397, LOC107780412, LOC107780442, LOC107780474, LOC107780562, LOC107780564, LOC107780591, LOC107780603, LOC107780681, LOC107780682, LOC107780689, LOC107780850,
LOC107780874, LOC107780905, LOC107780927, LOC107780933, LOC107780941, LOC107781031, LOC107781062, LOC107781274, LOC107781360, LOC107781382, LOC107781430, LOC107781462, LOC107781484, LOC107781505, LOC107781524, LOC107781553, LOC107781632, LOC107781687, LOC107781689, LOC107781722, LOC107781800, LOC107781813, LOC107781822, LOC107781833, LOC107781912,
LOC107781942, LOC107781998, LOC107782013, LOC107782020, LOC107782027, LOC107782076, LOC107782112, LOC107782171, LOC107782280, LOC107782283, LOC107782340, LOC107782347, LOC107782430, LOC107782447, LOC107782463, LOC107782531, LOC107782551, LOC107782638, LOC107782649, LOC107782758, LOC107782764, LOC107782797, LOC107782869, LOC107782898, LOC107783000,
LOC107783072, LOC107783179, LOC107783184, LOC107783219, LOC107783221, LOC107783248, LOC107783259, LOC107783309, LOC107783365, LOC107783393, LOC107783407, LOC107783421, LOC107783486, LOC107783512, LOC107783525, LOC107783543, LOC107783558, LOC107783596, LOC107783760, LOC107783822, LOC107783843, LOC107783884, LOC107783943, LOC107784011, LOC107784047,
LOC107784076, LOC107784087, LOC107784127, LOC107784147, LOC107784154, LOC107784188, LOC107784247, LOC107784250, LOC107784292, LOC107784303, LOC107784331, LOC107784440, LOC107784481, LOC107784573, LOC107784585, LOC107784664, LOC107784665, LOC107784703, LOC107784710, LOC107784774, LOC107784809, LOC107784815, LOC107784852, LOC107784884, LOC107784904,
LOC107784941, LOC107784944, LOC107784964, LOC107785046, LOC107785078, LOC107785134, LOC107785175, LOC107785258, LOC107785263, LOC107785349, LOC107785361, LOC107785400, LOC107785403, LOC107785405, LOC107785412, LOC107785602, LOC107785614, LOC107785637, LOC107785657, LOC107785661, LOC107785685, LOC107785793, LOC107785845, LOC107785869, LOC107785939,
LOC107785996, LOC107786035, LOC107786050, LOC107786178, LOC107786311, LOC107786363, LOC107786380, LOC107786394, LOC107786402, LOC107786542, LOC107786812, LOC107786884, LOC107786927, LOC107787299, LOC107787318, LOC107787420, LOC107787433, LOC107787442, LOC107787483, LOC107787495, LOC107787530, LOC107787613, LOC107787680, LOC107787713, LOC107787842,
LOC107787857, LOC107787932, LOC107787957, LOC107787970, LOC107787994, LOC107788139, LOC107788141, LOC107788183, LOC107788236, LOC107788325, LOC107788352, LOC107788361, LOC107788493, LOC107788520, LOC107788559, LOC107788580, LOC107788585, LOC107788710, LOC107788713, LOC107788753, LOC107788808, LOC107788848, LOC107788993, LOC107789149, LOC107789306,
LOC107789430, LOC107789474, LOC107789511, LOC107789514, LOC107789584, LOC107789686, LOC107789796, LOC107789809, LOC107789888, LOC107789962, LOC107790001, LOC107790002, LOC107790038, LOC107790045, LOC107790105, LOC107790159, LOC107790193, LOC107790295, LOC107790296, LOC107790297, LOC107790327, LOC107790330, LOC107790360, LOC107790373, LOC107790434,
LOC107790570, LOC107790591, LOC107790602, LOC107790612, LOC107790693, LOC107790702, LOC107790791, LOC107790968, LOC107790985, LOC107791012, LOC107791068, LOC107791112, LOC107791227, LOC107791309, LOC107791392, LOC107791397, LOC107791503, LOC107791506, LOC107791569, LOC107791577, LOC107791658, LOC107791702, LOC107791712, LOC107791774, LOC107791802,
LOC107791902, LOC107791927, LOC107791945, LOC107791959, LOC107791997, LOC107792036, LOC107792131, LOC107792163, LOC107792166, LOC107792195, LOC107792398, LOC107792462, LOC107792553, LOC107792604, LOC107792617, LOC107792939, LOC107793035, LOC107793108, LOC107793207, LOC107793216, LOC107793261, LOC107793273, LOC107793296, LOC107793348, LOC107793350,
LOC107793446, LOC107793454, LOC107793507, LOC107793764, LOC107793785, LOC107793804, LOC107793843, LOC107793871, LOC107793880, LOC107793926, LOC107793983, LOC107794009, LOC107794025, LOC107794036, LOC107794086, LOC107794088, LOC107794279, LOC107794322, LOC107794335, LOC107794377, LOC107794381, LOC107794387, LOC107794399, LOC107794408, LOC107794437,
LOC107794445, LOC107794511, LOC107794513, LOC107794595, LOC107794615, LOC107794618, LOC107794639, LOC107794732, LOC107794741, LOC107794809, LOC107794842, LOC107794942, LOC107795116, LOC107795139, LOC107795157, LOC107795175, LOC107795182, LOC107795201, LOC107795222, LOC107795224, LOC107795284, LOC107795291, LOC107795324, LOC107795487, LOC107795590,
LOC107795594, LOC107795617, LOC107795619, LOC107795620, LOC107795623, LOC107795681, LOC107795688, LOC107795700, LOC107795769, LOC107795801, LOC107795830, LOC107795869, LOC107795882, LOC107795891, LOC107796012, LOC107796030, LOC107796163, LOC107796173, LOC107796270, LOC107796271, LOC107796275, LOC107796375, LOC107796379, LOC107796381, LOC107796395,
LOC107796408, LOC107796481, LOC107796659, LOC107796679, LOC107796710, LOC107796758, LOC107796779, LOC107796893, LOC107796970, LOC107796972, LOC107796998, LOC107797022, LOC107797178, LOC107797344, LOC107797348, LOC107797436, LOC107797500, LOC107797581, LOC107797647, LOC107797680, LOC107797692, LOC107797809, LOC107797813, LOC107797831, LOC107797883,
LOC107797919, LOC107797978, LOC107798008, LOC107798112, LOC107798115, LOC107798178, LOC107798258, LOC107798302, LOC107798312, LOC107798347, LOC107798375, LOC107798393, LOC107798453, LOC107798607, LOC107798623, LOC107798651, LOC107798698, LOC107798712, LOC107798734, LOC107798757, LOC107798834, LOC107798885, LOC107799005, LOC107799226, LOC107799227,
LOC107799383, LOC107799392, LOC107799427, LOC107799609, LOC107799652, LOC107799658, LOC107799763, LOC107799880, LOC107799891, LOC107799921, LOC107799971, LOC107800018, LOC107800026, LOC107800032, LOC107800087, LOC107800250, LOC107800334, LOC107800396, LOC107800404, LOC107800471, LOC107800497, LOC107800508, LOC107800672, LOC107800736, LOC107800737,
LOC107800751, LOC107800805, LOC107800808, LOC107800810, LOC107800869, LOC107800925, LOC107800928, LOC107801023, LOC107801028, LOC107801029, LOC107801050, LOC107801061, LOC107801073, LOC107801139, LOC107801163, LOC107801189, LOC107801230, LOC107801246, LOC107801306, LOC107801331, LOC107801440, LOC107801464, LOC107801518, LOC107801526, LOC107801639,
LOC107801687, LOC107801744, LOC107801892, LOC107801910, LOC107801918, LOC107801966, LOC107801980, LOC107801989, LOC107802022, LOC107802061, LOC107802148, LOC107802235, LOC107802280, LOC107802322, LOC107802430, LOC107802432, LOC107802459, LOC107802662, LOC107802674, LOC107802705, LOC107802838, LOC107802895, LOC107802918, LOC107802980, LOC107803072,
LOC107803096, LOC107803210, LOC107803311, LOC107803326, LOC107803391, LOC107803424, LOC107803450, LOC107803453, LOC107803574, LOC107803606, LOC107803615, LOC107803673, LOC107803836, LOC107803837, LOC107803932, LOC107803969, LOC107804003, LOC107804125, LOC107804149, LOC107804163, LOC107804191, LOC107804215, LOC107804374, LOC107804396, LOC107804440,
LOC107804485, LOC107804488, LOC107804522, LOC107804534, LOC107804563, LOC107804576, LOC107804618, LOC107804685, LOC107804690, LOC107804727, LOC107804761, LOC107804809, LOC107804884, LOC107804967, LOC107804993, LOC107805031, LOC107805035, LOC107805059, LOC107805092, LOC107805108, LOC107805164, LOC107805194, LOC107805243, LOC107805276, LOC107805313,
LOC107805426, LOC107805427, LOC107805452, LOC107805460, LOC107805661, LOC107805665, LOC107805770, LOC107805775, LOC107805796, LOC107805818, LOC107805844, LOC107805968, LOC107805970, LOC107805994, LOC107806005, LOC107806022, LOC107806031, LOC107806056, LOC107806064, LOC107806137, LOC107806166, LOC107806172, LOC107806185, LOC107806305, LOC107806333,
LOC107806359, LOC107806502, LOC107806511, LOC107806524, LOC107806533, LOC107806594, LOC107806599, LOC107806608, LOC107806624, LOC107806800, LOC107806825, LOC107806937, LOC107806976, LOC107807065, LOC107807073, LOC107807077, LOC107807116, LOC107807175, LOC107807207, LOC107807304, LOC107807355, LOC107807407, LOC107807472, LOC107807559, LOC107807611,
LOC107807644, LOC107807689, LOC107807848, LOC107807938, LOC107808111, LOC107808122, LOC107808199, LOC107808234, LOC107808338, LOC107808454, LOC107808472, LOC107808744, LOC107808759, LOC107808783, LOC107808863, LOC107808877, LOC107809001, LOC107809119, LOC107809124, LOC107809142, LOC107809155, LOC107809195, LOC107809283, LOC107809295, LOC107809312,
LOC107809379, LOC107809403, LOC107809404, LOC107809492, LOC107809507, LOC107809549, LOC107809571, LOC107809626, LOC107809683, LOC107809735, LOC107809827, LOC107809836, LOC107809861, LOC107809898, LOC107809973, LOC107809980, LOC107809983, LOC107810024, LOC107810031, LOC107810118, LOC107810120, LOC107810147, LOC107810199, LOC107810346, LOC107810347,
LOC107810352, LOC107810390, LOC107810431, LOC107810498, LOC107810650, LOC107810680, LOC107810697, LOC107810803, LOC107810830, LOC107810883, LOC107811121, LOC107811127, LOC107811163, LOC107811174, LOC107811234, LOC107811261, LOC107811287, LOC107811379, LOC107811439, LOC107811608, LOC107811676, LOC107811677, LOC107811802, LOC107811807, LOC107811811,
LOC107811922, LOC107811930, LOC107811972, LOC107812063, LOC107812074, LOC107812112, LOC107812134, LOC107812151, LOC107812218, LOC107812247, LOC107812347, LOC107812363, LOC107812519, LOC107812571, LOC107812577, LOC107812622, LOC107812634, LOC107812717, LOC107812762, LOC107812837, LOC107812858, LOC107812902, LOC107812923, LOC107812958, LOC107813095,
LOC107813134, LOC107813192, LOC107813194, LOC107813244, LOC107813246, LOC107813253, LOC107813276, LOC107813402, LOC107813422, LOC107813506, LOC107813577, LOC107813717, LOC107813780, LOC107813792, LOC107813865, LOC107813908, LOC107813936, LOC107814103, LOC107814263, LOC107814279, LOC107814294, LOC107814321, LOC107814329, LOC107814371, LOC107814429,
LOC107814518, LOC107814625, LOC107814737, LOC107814756, LOC107814796, LOC107814818, LOC107814836, LOC107814863, LOC107814967, LOC107815064, LOC107815080, LOC107815143, LOC107815186, LOC107815217, LOC107815236, LOC107815286, LOC107815293, LOC107815321, LOC107815362, LOC107815381, LOC107815454, LOC107815480, LOC107815502, LOC107815601, LOC107815666,
LOC107815774, LOC107815833, LOC107815872, LOC107815933, LOC107815976, LOC107815991, LOC107816002, LOC107816021, LOC107816162, LOC107816219, LOC107816223, LOC107816274, LOC107816325, LOC107816402, LOC107816411, LOC107816439, LOC107816440, LOC107816469, LOC107816659, LOC107816670, LOC107816820, LOC107816829, LOC107816872, LOC107816876, LOC107816936,
LOC107816946, LOC107817016, LOC107817057, LOC107817245, LOC107817258, LOC107817269, LOC107817299, LOC107817473, LOC107817582, LOC107817619, LOC107817671, LOC107817738, LOC107817752, LOC107817753, LOC107817764, LOC107817797, LOC107817834, LOC107817893, LOC107817929, LOC107817985, LOC107818061, LOC107818087, LOC107818189, LOC107818206, LOC107818268,
LOC107818335, LOC107818354, LOC107818415, LOC107818438, LOC107818488, LOC107818615, LOC107818653, LOC107818668, LOC107818730, LOC107818801, LOC107818846, LOC107818856, LOC107818865, LOC107818867, LOC107818970, LOC107818975, LOC107819010, LOC107819019, LOC107819045, LOC107819129, LOC107819143, LOC107819150, LOC107819218, LOC107819245, LOC107819270,
LOC107819276, LOC107819335, LOC107819369, LOC107819377, LOC107819448, LOC107819461, LOC107819526, LOC107819536, LOC107819591, LOC107819606, LOC107819615, LOC107819669, LOC107819710, LOC107819889, LOC107819903, LOC107819908, LOC107820123, LOC107820132, LOC107820138, LOC107820174, LOC107820185, LOC107820191, LOC107820199, LOC107820207, LOC107820236,
LOC107820260, LOC107820284, LOC107820319, LOC107820330, LOC107820359, LOC107820372, LOC107820404, LOC107820421, LOC107820462, LOC107820492, LOC107820554, LOC107820647, LOC107820650, LOC107820721, LOC107820745, LOC107820748, LOC107820762, LOC107820899, LOC107820933, LOC107820979, LOC107821085, LOC107821121, LOC107821124, LOC107821187, LOC107821194,
LOC107821210, LOC107821242, LOC107821266, LOC107821433, LOC107821447, LOC107821493, LOC107821495, LOC107821499, LOC107821506, LOC107821523, LOC107821642, LOC107821787, LOC107821788, LOC107821813, LOC107821856, LOC107821899, LOC107821943, LOC107821966, LOC107821983, LOC107821991, LOC107822013, LOC107822029, LOC107822035, LOC107822073, LOC107822226,
LOC107822294, LOC107822443, LOC107822549, LOC107822623, LOC107822652, LOC107822660, LOC107822757, LOC107822774, LOC107822785, LOC107822808, LOC107822884, LOC107822888, LOC107822907, LOC107822909, LOC107822912, LOC107822920, LOC107822932, LOC107822942, LOC107822963, LOC107822990, LOC107823204, LOC107823257, LOC107823322, LOC107823338, LOC107823360,
LOC107823412, LOC107823519, LOC107823544, LOC107823594, LOC107823634, LOC107823672, LOC107823687, LOC107823692, LOC107823739, LOC107823774, LOC107823775, LOC107823791, LOC107823796, LOC107823933, LOC107824008, LOC107824029, LOC107824064, LOC107824169, LOC107824178, LOC107824220, LOC107824225, LOC107824234, LOC107824371, LOC107824447, LOC107824475,
LOC107824500, LOC107824559, LOC107824578, LOC107824584, LOC107824592, LOC107824613, LOC107824666, LOC107824684, LOC107824737, LOC107824816, LOC107824865, LOC107824927, LOC107824929, LOC107824931, LOC107824938, LOC107825044, LOC107825065, LOC107825070, LOC107825084, LOC107825259, LOC107825298, LOC107825308, LOC107825520, LOC107825540, LOC107825570,
LOC107825659, LOC107825688, LOC107825699, LOC107825707, LOC107825712, LOC107825776, LOC107825788, LOC107825894, LOC107825969, LOC107825984, LOC107826074, LOC107826152, LOC107826319, LOC107826340, LOC107826378, LOC107826540, LOC107826653, LOC107826686, LOC107826698, LOC107826768, LOC107826785, LOC107826845, LOC107826998, LOC107827014, LOC107827017,
LOC107827064, LOC107827097, LOC107827171, LOC107827277, LOC107827281, LOC107827354, LOC107827377, LOC107827405, LOC107827441, LOC107827484, LOC107827485, LOC107827557, LOC107827604, LOC107827703, LOC107827721, LOC107827733, LOC107827777, LOC107827806, LOC107827993, LOC107828017, LOC107828147, LOC107828187, LOC107828207, LOC107828210, LOC107828289,
LOC107828299, LOC107828308, LOC107828380, LOC107828456, LOC107828533, LOC107828569, LOC107828576, LOC107828620, LOC107828650, LOC107828663, LOC107828701, LOC107828771, LOC107828779, LOC107828842, LOC107828855, LOC107828883, LOC107829026, LOC107829129, LOC107829146, LOC107829226, LOC107829399, LOC107829455, LOC107829458, LOC107829482, LOC107829505,
LOC107829507, LOC107829601, LOC107829614, LOC107829630, LOC107829670, LOC107829814, LOC107829846, LOC107829865, LOC107829885, LOC107829910, LOC107829967, LOC107830024, LOC107830037, LOC107830045, LOC107830047, LOC107830072, LOC107830146, LOC107830171, LOC107830221, LOC107830241, LOC107830265, LOC107830290, LOC107830414, LOC107830415, LOC107830519,
LOC107830631, LOC107830646, LOC107830762, LOC107830777, LOC107830891, LOC107830961, LOC107831091, LOC107831095, LOC107831140, LOC107831217, LOC107831218, LOC107831309, LOC107831310, LOC107831363, LOC107831501, LOC107831551, LOC107831554, LOC107831635, LOC107831691, LOC107831751, LOC107831814, LOC107831844, LOC107831847, LOC107831941, LOC107831954,
LOC107831975, LOC107832078, LOC107832151, LOC107832265, LOC107832275, LOC107832338, LOC107832429, LOC107832460, LOC107832465, LOC107832489, LOC107832542, LOC107832634, LOC107832681, LOC107832688, LOC107832729, LOC107832783, LOC107832823, orf134, TRNAD-GUC, TRNAE-CUC, TRNAE-UUC, TRNAG-CCC, TRNAI-AAU, TRNAL-UAG, TRNAM-CAU,
TRNAP-UGG, TRNAY-GUA

Regulon: LOC107807277 targets
